Organism: Marchantia polymorpha
Source: MapMan bin assignment (MapMan store resource 538)

Genes assigned to this bin (1):
- mapoly0125s0017

MapMan bin: Cell wall organisation > sporopollenin > export > sporopollenin export factor (IEF)
Identifier: 21.8.2.2
Parent bin: Cell wall organisation > sporopollenin > export
